Organism: Flaviramulus basaltis. Proteins placed by automatic annotation (unreviewed entries).

Member: dTDP-4-dehydrorhamnose 3,5-epimerase (EC 5.1.3.13). Genes: SAMN05428642_101759 (A0A1K2ID05), SAMN05428642_103508 (A0A1K2IP80)
  dTDP-4-dehydro-6-deoxy-alpha-D-glucose = dTDP-4-dehydro-beta-L-rhamnose [RHEA:16969]
Member: dTDP-4-dehydrorhamnose reductase (EC 1.1.1.133). Genes: SAMN05428642_101758 (A0A1K2ICH3), SAMN05428642_102110 (A0A1K2IGG3)
  dTDP-beta-L-rhamnose + NADP(+) = dTDP-4-dehydro-beta-L-rhamnose + NADPH + H(+) [RHEA:21796]

Pathway: dTDP-L-rhamnose biosynthesis (carbohydrate biosynthesis) in Flaviramulus basaltis.
